D-alanine biosynthesis in Roseivirga pacifica

Class: Amino-acid biosynthesis. Proteins placed by automatic annotation (unreviewed entries).

Sub-pathway: D-alanine from L-alanine
Step 1 of 1: alanine racemase (EC 5.1.1.1). Genes: SAMN05216290_0435 (A0A1I0MIN2)
  L-alanine = D-alanine [RHEA:20249]
